Lipopolysaccharide biosynthesis in Flavihumibacter petaseus NBRC 106054

Class: Bacterial outer membrane biogenesis. Proteins placed by automatic annotation (unreviewed entries).

Member: 3-deoxy-8-phosphooctulonate synthase (EC 2.5.1.55). Genes: kdsA (FPE01S_02_04130, A0A0E9N0J5)
  D-arabinose 5-phosphate + phosphoenolpyruvate + H2O = 3-deoxy-alpha-D-manno-2-octulosonate-8-phosphate + phosphate [RHEA:14053]
